Organism: Danio rerio. Proteins placed by automatic annotation (unreviewed entries).

Sub-pathway: D-glyceraldehyde 3-phosphate and glycerone phosphate from D-glucose
Step 1 of 4: hexokinase (EC 2.7.1.1); glucokinase (EC 2.7.1.2). Genes: hk1 (Q7ZUM3)
  D-glucose + ATP = D-glucose 6-phosphate + ADP + H(+) [RHEA:17825]
  a D-hexose + ATP = a D-hexose 6-phosphate + ADP + H(+) [RHEA:22740]
Step 1 of 4: hexokinase (EC 2.7.1.1); glucokinase (EC 2.7.1.2). Genes: hkdc1 (B8A5H6), hk2 (Q7ZVL7)
  D-glucose + ATP = D-glucose 6-phosphate + ADP + H(+) [RHEA:17825]
  a D-hexose + ATP = a D-hexose 6-phosphate + ADP + H(+) [RHEA:22740]
  D-fructose + ATP = D-fructose 6-phosphate + ADP + H(+) [RHEA:16125]
Step 1 of 4: hexokinase (EC 2.7.1.1); glucokinase (EC 2.7.1.2); mannokinase (EC 2.7.1.7). Genes: gck (F1RC38)
  D-glucose + ATP = D-glucose 6-phosphate + ADP + H(+) [RHEA:17825]
  a D-hexose + ATP = a D-hexose 6-phosphate + ADP + H(+) [RHEA:22740]
  D-fructose + ATP = D-fructose 6-phosphate + ADP + H(+) [RHEA:16125]
  D-mannose + ATP = D-mannose 6-phosphate + ADP + H(+) [RHEA:11028]
Step 2 of 4: glucose-6-phosphate isomerase (EC 5.3.1.9). Genes: gpib (Q0IJ39), gpia (Q8QFU2)
  alpha-D-glucose 6-phosphate = beta-D-fructose 6-phosphate [RHEA:11816]
Step 3 of 4: 6-phosphofructokinase (EC 2.7.1.11). Genes: pfkmb (A4QNV1), pfkma (Q66HV8), pfklb (A0A0R4ID68), pfkpa (A0A8M1RMR9)
  beta-D-fructose 6-phosphate + ATP = beta-D-fructose 1,6-bisphosphate + ADP + H(+) [RHEA:16109]
Step 4 of 4: fructose-bisphosphate aldolase (EC 4.1.2.13). Genes: aldocb (B2GP30), aldoab (Q6P043), aldoaa (Q803Q7)
  beta-D-fructose 1,6-bisphosphate = D-glyceraldehyde 3-phosphate + dihydroxyacetone phosphate [RHEA:14729]

Sub-pathway: pyruvate from D-glyceraldehyde 3-phosphate
Step 2 of 5: phosphoglycerate kinase (EC 2.7.2.3). Genes: pgk1 (Q7ZV29)
  (2R)-3-phosphoglycerate + ATP = (2R)-3-phospho-glyceroyl phosphate + ADP [RHEA:14801]
Step 4 of 5: phosphopyruvate hydratase (EC 4.2.1.11). Genes: eno1a (Q6IQP5), eno3 (Q6TH14), eno4 (A0A8M2B540)
  (2R)-2-phosphoglycerate = phosphoenolpyruvate + H2O [RHEA:10164]
Step 5 of 5: pyruvate kinase (EC 2.7.1.40). Genes: pkmb (Q6DG54), pklr (Q7SXK3), pkma (Q7ZVT2)
  pyruvate + ATP = phosphoenolpyruvate + ADP + H(+) [RHEA:18157]

Not placed at a step:
Other members. Genes: eno2 (Q6GQM9), eno1b (Q6PC89), pkmb (A0A8M1N191), pkma (A0A8M1PBF2), aldoaa (A0A8M1PER3), hk1 (A0A8M1PEV2), pklr (A0A8M1PFV0), pgk1 (A0A8M1PGZ3), eno1a (A0A8M1PHL3), hk2 (A0A8M1PNH2), gpib (A0AC58HSB6), pfkla (A0ACD6B5P7), pfkpa (A0ACD6B7J7), eno3 (A0ACM8Q2T7), aldoab (A0ACM8Q3Q3), pfkma (A0ACM8Q5J7)

Pathway: glycolysis (carbohydrate degradation) in Danio rerio.
